Organism: Gossypium mustelinum. Proteins placed by automatic annotation (unreviewed entries).

Other members. Genes: E1A91_D12G238200v1 (A0A5D2SI57), E1A91_D11G245300v1 (A0A5D2SVB5), E1A91_D11G284400v1 (A0A5D2SXR6), E1A91_D11G291700v1 (A0A5D2SYL4), E1A91_D10G003800v1 (A0A5D2T1I8), E1A91_D09G256100v1 (A0A5D2TRD7), E1A91_D08G176200v1 (A0A5D2TWZ0), E1A91_D07G089300v1 (A0A5D2U5Q3), E1A91_D07G074800v1 (A0A5D2U6R9), E1A91_D07G202800v1 (A0A5D2UA44), E1A91_D07G233600v1 (A0A5D2UDR3), E1A91_D07G254800v1 (A0A5D2UE72), E1A91_D06G044000v1 (A0A5D2UH35), E1A91_D06G172000v1 (A0A5D2UM27), E1A91_D05G126200v1 (A0A5D2UUB2), E1A91_D05G394600v1 (A0A5D2V6A0), E1A91_D04G034200v1 (A0A5D2V9A7), E1A91_D03G002100v1 (A0A5D2VHG6), E1A91_D03G046100v1 (A0A5D2VJ39), E1A91_D01G012100v1 (A0A5D2W1R4), E1A91_D01G069400v1 (A0A5D2W3L2), E1A91_D01G105300v1 (A0A5D2W5L2), E1A91_D01G129800v1 (A0A5D2W6P8), E1A91_D01G179000v1 (A0A5D2WAR0), E1A91_A12G223000v1 (A0A5D2WXB2), E1A91_A11G275600v1 (A0A5D2XBP9), E1A91_A11G360700v1 (A0A5D2XEY8), E1A91_A10G002800v1 (A0A5D2XGB9), E1A91_A09G247000v1 (A0A5D2Y1V8), E1A91_A07G087600v1 (A0A5D2YIW9), E1A91_A07G245500v1 (A0A5D2YPV3), E1A91_A07G226000v1 (A0A5D2YSA2), E1A91_A05G124900v1 (A0A5D2Z8E9), E1A91_A05G417700v1 (A0A5D2ZHM9), E1A91_A03G044500v1 (A0A5D2ZUY8), E1A91_A02G148500v1 (A0A5D3A5D4), E1A91_A02G197600v1 (A0A5D3A7J5), E1A91_A01G011500v1 (A0A5D3A834), E1A91_A01G100000v1 (A0A5D3ABG3)

Pathway: glycosylphosphatidylinositol-anchor biosynthesis (glycolipid biosynthesis) in Gossypium mustelinum.
